# TNFRSF1B
Organism: Pan troglodytes

Receptors in cell-cell communication lists:
- IL17RD: listed by ConnectomeDB2025; inferred from the human pair; PMID 25378394